Pinene, camphor and geraniol degradation - Isorropodon fossajaponicum endosymbiont
KEGG pathway ifo00907
Organism: Isorropodon fossajaponicum endosymbiont (Prokaryotes > Bacteria > other Gammaproteobacteria > unclassified Gammaproteobacteria)
Derived from the reference map by orthology, which does not show that the pathway is active here.
Class: Metabolism > Metabolism of terpenoids and polyketides

[Reactions]
* 7-Methyl-3-oxo-6-octenoyl-CoA => 5-Methylhex-4-enoyl-CoA. 7-Methyl-3-oxo-6-octenoyl-CoA + CoA <=> 5-Methylhex-4-enoyl-CoA + Acetyl-CoA (R08091, EC 2.3.1.16). Catalysed by acetyl-CoA acyltransferase: fadA (CVFO_0837).
* 5-Methyl-3-oxo-4-hexenoyl-CoA => 3-Methylcrotonyl-CoA. 5-Methyl-3-oxo-4-hexenoyl-CoA + CoA <=> 3-Methylcrotonyl-CoA + Acetyl-CoA (R08095, EC 2.3.1.16). Catalysed by acetyl-CoA acyltransferase: fadA.
